Pseudomonas syringae pv. tagetis ICMP 4091
==========================================

Carbohydrate-active enzymes of this genome, by CAZy family (locus or protein name [GenBank protein]).
Taxonomy ID: 129140
Lineage: cellular organisms; Bacteria; Pseudomonadati; Pseudomonadota; Gammaproteobacteria; Pseudomonadales; Pseudomonadaceae; Pseudomonas; Pseudomonas syringae group; Pseudomonas syringae group genomosp. 7
Glycoside Hydrolases (GH) in 48 proteins; GlycosylTransferases (GT) in 48 proteins; Polysaccharide Lyases (PL) in 7 proteins; Carbohydrate Esterases (CE) in 2 proteins; Auxiliary Activitys (AA) in 1 proteins; Carbohydrate-Binding Modules (CBM) in 9 proteins

GH1 (1): MME58_14055 [UNB66374.1]
GH3 (5): MME58_16145 [UNB66749.1]; MME58_20445 (BglX) [UNB67549.1]; MME58_15460 [UNB66623.1]; MME58_09055 [UNB71218.1]; MME58_16820 (NagZ) [UNB71283.1]
GH5 (1): MME58_23520 [UNB68117.1]
GH8 (1): MME58_04255 (BcsZ) [UNB69471.1]
GH10 (1): MME58_23055 [UNB68033.1]
GH13 (4): MME58_14295 (TreS) [UNB66418.1]; MME58_15260 [UNB66586.1]; MME58_13155 [UNB71112.1]; MME58_13160 (TreS) [UNB71113.1]
GH15 (2): MME58_15215 [UNB66577.1]; MME58_12125 [UNB70924.1]
GH18+CBM12 (1): MME58_24400 [UNB68280.1]
GH19 (4): MME58_09880 [UNB70500.1]; MME58_11390 [UNB70784.1]; MME58_08865 [UNB70315.1]; MME58_23435 [UNB68100.1]
GH23 (5): MME58_16885 [UNB66887.1]; MME58_10570 [UNB70628.1]; MME58_06360 (MltF) [UNB69864.1]; MME58_12690 [UNB71249.1]; MME58_05960 [UNB69790.1]
GH23+CBM50+CBM50+CBM50 (1): MME58_08945 [UNB70330.1]
GH28 (1): MME58_07400 [UNB71205.1]
GH33 (2): MME58_17960 [UNB67090.1]; MME58_18005 [UNB67099.1]
GH39 (1): MME58_16940 [UNB66898.1]
GH68 (1): MME58_10780 [UNB70668.1]
GH73 (1): MME58_17780 (FlgJ) [UNB67055.1]
GH77 (1): MME58_15255 (MalQ) [UNB66585.1]
GH102 (1): MME58_04235 [UNB69469.1]
GH103 (2): MME58_22350 [UNB67903.1]; MME58_22380 (MltB) [UNB67909.1]
GH128 (1): MME58_15450 [UNB66621.1]
GH186 (3): MME58_26015 [UNB68573.1]; MME58_01490 [UNB68973.1]; MME58_09935 [UNB71226.1]
GHnc (5): MME58_07315 [UNB70033.1]; MME58_27260 [UNB71500.1]; MME58_26990 [UNB71387.1]; MME58_08035 (MltG) [UNB70164.1]; MME58_22375 [UNB67908.1]
GT2 (14): MME58_17895 [UNB67077.1]; MME58_17760 [UNB67051.1]; MME58_16545 [UNB66820.1]; MME58_15290 [UNB66592.1]; MME58_13995 (ArnC) [UNB66364.1]; MME58_16525 [UNB66816.1]; MME58_04530 [UNB69518.1]; MME58_04600 [UNB69531.1]; MME58_10955 [UNB70701.1]; MME58_04605 [UNB69532.1]; MME58_01495 (MdoH) [UNB68974.1]; MME58_05270 (Alg8) [UNB71185.1]; MME58_05690 [UNB69738.1]; MME58_01800 [UNB69035.1]
GT2+GT2 (1): MME58_17765 [UNB67052.1]
GT4 (12): MME58_16550 [UNB66821.1]; MME58_16945 [UNB66899.1]; MME58_16950 [UNB66900.1]; MME58_16560 [UNB66823.1]; MME58_16935 [UNB66897.1]; MME58_14065 [UNB66376.1]; MME58_16555 [UNB66822.1]; MME58_02245 [UNB69122.1]; MME58_05000 [UNB69608.1]; MME58_04485 [UNB69510.1]; MME58_02280 [UNB69129.1]; MME58_04635 [UNB69538.1]
GT4+GT4 (1): MME58_04515 [UNB69516.1]
GT5 (1): MME58_15245 (GlgA) [UNB66583.1]
GT9 (2): MME58_02240 (WaaC) [UNB69121.1]; MME58_02235 (WaaF) [UNB69120.1]
GT19 (1): MME58_06785 (LpxB) [UNB69944.1]
GT28 (1): MME58_20965 (MurG) [UNB67649.1]
GT30 (1): MME58_02345 (WaaA) [UNB69142.1]
GT32 (1): MME58_05215 [UNB71184.1]
GT35 (1): MME58_01475 [UNB68970.1]
GT51 (4): MME58_22500 (PbpC) [UNB67930.1]; MME58_01635 [UNB69002.1]; MME58_04010 (MrcB) [UNB69431.1]; MME58_24245 (MtgA) [UNB71345.1]
GT73 (1): MME58_13190 [UNB71119.1]
GT83 (1): MME58_14010 (ArnT) [UNB66367.1]
GT104 (1): MME58_18665 (EarP) [UNB67215.1]
GT119 (2): MME58_20970 (FtsW) [UNB71314.1]; MME58_22385 (RodA) [UNB71329.1]
GTnc (3): MME58_12915 [UNB71065.1]; MME58_05090 [UNB69626.1]; MME58_02295 [UNB69132.1]
PL1 (2): MME58_20405 [UNB67542.1]; MME58_19670 [UNB67402.1]
PL3 (1): MME58_05930 [UNB69784.1]
PL5 (1): MME58_05240 [UNB69653.1]
PL7 (2): MME58_17285 [UNB66961.1]; MME58_02175 [UNB69108.1]
PL9 (1): MME58_04085 [UNB69441.1]
CE4 (1): MME58_09225 (PuuE) [UNB70380.1]
CE11 (1): MME58_20935 (LpxC) [UNB67643.1]
AA10 (1): MME58_14525 [UNB66452.1]
CBM48+GH13 (3): MME58_15270 (GlgX) [UNB66588.1]; MME58_15250 (TreZ) [UNB66584.1]; MME58_13165 (GlgB) [UNB71114.1]
CBM50 (4): MME58_06870 [UNB69959.1]; MME58_02490 [UNB69166.1]; MME58_26505 [UNB68658.1]; MME58_25280 (LysM) [UNB68443.1]